Organism: Hordeum vulgare
Source: MapMan bin assignment (PLAZA 5.0)

Catalytic component CDKA (2):
Horvu_MOREX_4H01G511700 Horvu_MOREX_6H01G088500

Catalytic component CDKB (3):
Horvu_MOREX_4H01G157100, Horvu_MOREX_5H01G251800, Horvu_MOREX_7H01G308800

Catalytic component CDKC (2):
Horvu_MOREX_1H01G356800, Horvu_MOREX_3H01G672400

Catalytic component CDKD (1):
Horvu_MOREX_1H01G397400

Catalytic component CDKE (1):
Horvu_MOREX_1H01G325100

Catalytic component CDKF (1):
Horvu_MOREX_7H01G469000

Catalytic component CDKG (2):
Horvu_MOREX_2H01G509400, Horvu_MOREX_6H01G322800

MapMan bin: Cell cycle organisation > cell cycle control > cyclin-dependent regulation > cyclin-dependent protein kinase complex
Identifier: 13.1.1.2
Parent bin: Cell cycle organisation > cell cycle control > cyclin-dependent regulation
Child terms with annotated genes: Cell cycle organisation > cell cycle control > cyclin-dependent regulation > cyclin-dependent protein kinase complex > catalytic component CDKA (2); Cell cycle organisation > cell cycle control > cyclin-dependent regulation > cyclin-dependent protein kinase complex > catalytic component CDKB (3); Cell cycle organisation > cell cycle control > cyclin-dependent regulation > cyclin-dependent protein kinase complex > catalytic component CDKC (2); Cell cycle organisation > cell cycle control > cyclin-dependent regulation > cyclin-dependent protein kinase complex > catalytic component CDKD (1); Cell cycle organisation > cell cycle control > cyclin-dependent regulation > cyclin-dependent protein kinase complex > catalytic component CDKE (1); Cell cycle organisation > cell cycle control > cyclin-dependent regulation > cyclin-dependent protein kinase complex > catalytic component CDKF (1); Cell cycle organisation > cell cycle control > cyclin-dependent regulation > cyclin-dependent protein kinase complex > catalytic component CDKG (2)
